Pathway: Galactose metabolism - Megasphaera massiliensis
KEGG pathway mmax00052
Organism: Megasphaera massiliensis (Prokaryotes > Bacteria > other Bacillota > Megasphaera)
The steps and any description are KEGG's general ones. This genome's genes are matched to them by orthology.
Class: Metabolism > Carbohydrate metabolism

[UDP-Galf biosynthesis, UDP-Glc => UDP-Galf (module M01004, complete in this genome)]
1. UDP-glucose <=> UDP-alpha-D-galactose (R00291, EC 5.1.3.2). Catalysed by UDP-glucose 4-epimerase: LCQ47_05845, galE (LCQ47_09690), LCQ47_10155.
2. UDP-alpha-D-galactose <=> UDP-alpha-D-galactofuranose (R00505, EC 5.4.99.9). Catalysed by UDP-galactopyranose mutase: glf (LCQ47_02250).

[Further reactions]
  D-Tagatose 6-phosphate <=> D-Tagatose 1,6-bisphosphate. D-Tagatose 6-phosphate + ATP <=> D-Tagatose 1,6-bisphosphate + ADP (R03236, EC 2.7.1.11). Catalysed by 6-phosphofructokinase 1: pfkA (LCQ47_02010), LCQ47_04355.
  D-Tagatose 6-phosphate <=> D-Tagatose 1,6-bisphosphate. CTP + D-Tagatose 6-phosphate <=> CDP + D-Tagatose 1,6-bisphosphate (R03237, EC 2.7.1.11). Catalysed by 6-phosphofructokinase 1: pfkA, LCQ47_04355.
  D-Tagatose 6-phosphate <=> D-Tagatose 1,6-bisphosphate. UTP + D-Tagatose 6-phosphate <=> UDP + D-Tagatose 1,6-bisphosphate (R03238, EC 2.7.1.11). Catalysed by 6-phosphofructokinase 1: pfkA, LCQ47_04355.
  D-Tagatose 6-phosphate <=> D-Tagatose 1,6-bisphosphate. ITP + D-Tagatose 6-phosphate <=> IDP + D-Tagatose 1,6-bisphosphate (R03239, EC 2.7.1.11). Catalysed by 6-phosphofructokinase 1: pfkA, LCQ47_04355.
  Galactitol => Galactitol 1-phosphate. Galactitol + Protein N(pi)-phospho-L-histidine <=> Galactitol 1-phosphate + Protein histidine (R05570, EC 2.7.1.200). Catalysed by galactitol PTS system EIIA component: LCQ47_04390; galactitol PTS system EIIB component: LCQ47_04385, LCQ47_04395; galactitol PTS system EIIC component: LCQ47_04380.
  alpha-D-Glucose <=> alpha-D-Glucose 6-phosphate. ATP + alpha-D-Glucose <=> ADP + alpha-D-Glucose 6-phosphate (R01786, EC 2.7.1.1). Catalysed by hexokinase: LCQ47_08585, LCQ47_09000.
  Sucrose => D-Glucose + D-Fructose. Sucrose + H2O <=> D-Fructose + D-Glucose (R00801, EC 3.2.1.20). Catalysed by alpha-glucosidase: LCQ47_08600.
  D-Glucose 1-phosphate <=> UDP-glucose. UTP + D-Glucose 1-phosphate <=> Diphosphate + UDP-glucose (R00289, EC 2.7.7.9). Catalysed by UTP--glucose-1-phosphate uridylyltransferase: galU (LCQ47_02245), galU (LCQ47_10710).
  D-Glucose 1-phosphate <=> alpha-D-Glucose 6-phosphate (R00959, EC 5.4.2.2). Catalysed by phosphoglucomutase: LCQ47_02115.

[Compounds on the reference map, across all species]
UDP-glucose; D-Glucose; UDP-alpha-D-galactose; D-Fructose 6-phosphate; Sucrose; D-Fructose; D-Glucose 1-phosphate; Glycerone phosphate; Glycerol; D-Glyceraldehyde 3-phosphate; D-Galactose; myo-Inositol; D-Mannose; Lactose; alpha-D-Glucose; alpha-D-Galactose 1-phosphate; Raffinose; D-Glyceraldehyde; alpha-D-Glucose 6-phosphate; D-Sorbitol; D-Tagatose; D-Galactonate; alpha-D-Galactose; D-Tagatose 6-phosphate; D-Galactose 6-phosphate; N-Acetyl-D-galactosamine; 2-Dehydro-3-deoxy-D-galactonate; alpha-D-Galactosyl-(1->3)-1D-myo-inositol; 2-Dehydro-3-deoxy-6-phospho-D-galactonate; Stachyose; Galactitol; D-Galactosamine; D-Galactono-1,5-lactone; D-Galactono-1,4-lactone; UDP-alpha-D-galactofuranose; D-Tagatose 1,6-bisphosphate; Lactose 6'-phosphate; Melibiitol; Epimelibiose; 3-beta-D-Galactosyl-sn-glycerol; Melibiose; D-Gal alpha 1->6D-Gal alpha 1->6D-Glucose; Galactan; Galactitol 1-phosphate; N-Acetyl-D-galactosamine 6-phosphate; D-Galactosamine 6-phosphate

[Modules complete in this genome]
  UDP-Galf biosynthesis, UDP-Glc => UDP-Galf (M01004)

[Related pathways]
  Glycolysis / Gluconeogenesis; Pentose phosphate pathway; Pentose and glucuronate interconversions; Fructose and mannose metabolism; Amino sugar and nucleotide sugar metabolism
